MapMan bin: Protein homeostasis > proteolysis > metallopeptidase activities > FtsH endopeptidase activities > FtsH mitochondrial protease complexes
Species: Solanum tuberosum
Database: MapMan bin assignment (Mercator4 v7, UniTato)
Identifier: 19.3.6.13.1
Parent bin: Protein homeostasis > proteolysis > metallopeptidase activities > FtsH endopeptidase activities
Child terms with annotated genes: Protein homeostasis > proteolysis > metallopeptidase activities > FtsH endopeptidase activities > FtsH mitochondrial protease complexes > i-AAA protease activities (3); Protein homeostasis > proteolysis > metallopeptidase activities > FtsH endopeptidase activities > FtsH mitochondrial protease complexes > m-AAA protease heterodimers (6)

Protein homeostasis > proteolysis > metallopeptidase activities > FtsH endopeptidase activities > FtsH mitochondrial protease complexes > i-AAA protease activities (3):
- Soltu.DM.03G022810
- Soltu.DM.08G013230
- Soltu.DM.11G023510

Protein homeostasis > proteolysis > metallopeptidase activities > FtsH endopeptidase activities > FtsH mitochondrial protease complexes > m-AAA protease heterodimers (6):
- Soltu.DM.11G010810
- Soltu.DM.11G003460
- Soltu.DM.10G020450
- Soltu.DM.10G020460
- Soltu.DM.09G002020
- Soltu.DM.05G021310
